L-arginine degradation via ADI pathway in Mycolicibacterium helvum

Class: Amino-acid degradation. Proteins placed by automatic annotation (unreviewed entries).

Sub-pathway: carbamoyl phosphate from L-arginine
Step 1 of 2: arginine deiminase (EC 3.5.3.6). Genes: arcA_1 (MHEL_12010, A0A7I7T1L0), arcA_2 (MHEL_33120, A0A7I7T9E3), arcA_3 (MHEL_40710, A0A7I7T9S9)
  L-arginine + H2O = L-citrulline + NH4(+) [RHEA:19597]
